Pathway: Mismatch repair - Nitrosomonas sp. AL212
KEGG pathway nit03430
Organism: Nitrosomonas sp. AL212 (Prokaryotes > Bacteria > Betaproteobacteria > Nitrosomonas)
The steps and any description are KEGG's general ones. This genome's genes are matched to them by orthology.
Class: Genetic Information Processing > Replication and repair

DNA mismatch repair (MMR) is a highly conserved biological pathway that plays a key role in maintaining genomic stability. MMR corrects DNA mismatches generated during DNA replication, thereby preventing mutations from becoming permanent in dividing cells. MMR also suppresses homologous recombination and was recently shown to play a role in DNA damage signaling. Defects in MMR are associated with genome-wide instability, predisposition to certain types of cancer including HNPCC, resistance to certain chemotherapeutic agents, and abnormalities in meiosis and sterility in mammalian systems. The Escherichia coli MMR pathway has been extensively studied and is well characterized. In E. coli, the mismatch-activated MutS-MutL-ATP complex licenses MutH to incise the nearest unmethylated GATC sequence. UvrD and an exonuclease generate a gap. This gap is filled by pol III and DNA ligase. The GATC sites are then methylated by Dam. Several human MMR proteins have been identified based on their homology to E. coli MMR proteins. These include human homologs of MutS and MutL. Although E. coli MutS and MutL proteins are homodimers, human MutS and MutL homologs are heterodimers. The role of hemimethylated dGATC sites as a signal for strand discrimination is not conserved from E. coli to human. Human MMR is presumed to be nick-directed in vivo, and is thought to discriminate daughter and template strands using a strand-specific nick.

Genes:
- NAL212_3137: DNA mismatch repair protein MutS [K03555]
- NAL212_1952: DNA mismatch repair protein MutS domain protein [K03555]
- NAL212_2688: DNA mismatch repair protein MutL [K03572]
- NAL212_1370: UvrD/REP helicase [K03657; EC 5.6.2.4]
- NAL212_2927: Exodeoxyribonuclease I [K01141; EC 3.1.11.1]
- NAL212_2720: exodeoxyribonuclease VII, large subunit [K03601; EC 3.1.11.6]
- NAL212_2665: exodeoxyribonuclease VII, small subunit [K03602; EC 3.1.11.6]
- NAL212_0497: single-stranded-DNA-specific exonuclease RecJ [K07462; EC 3.1.-.-]
- NAL212_0698: single-strand binding protein [K03111]
- NAL212_1467: DNA polymerase III, alpha subunit [K02337; EC 2.7.7.7]
- NAL212_0166: DNA polymerase III, beta subunit [K02338; EC 2.7.7.7]
- NAL212_1618: DNA polymerase III, subunits gamma and tau [K02343; EC 2.7.7.7]
- NAL212_0259: DNA polymerase III, delta subunit [K02340; EC 2.7.7.7]
- NAL212_2351: DNA polymerase III, delta prime subunit [K02341; EC 2.7.7.7]
- NAL212_2527: DNA polymerase III, epsilon subunit [K02342; EC 2.7.7.7]
- NAL212_2798: DNA polymerase III, epsilon subunit [K02342; EC 2.7.7.7]
- NAL212_2233: DNA polymerase III chi subunit HolC [K02339; EC 2.7.7.7]
- NAL212_2412: DNA ligase, NAD-dependent [K01972; EC 6.5.1.2]
